A KEGG organism pathway
Organism: Acetobacter ascendens (Prokaryotes > Bacteria > Alphaproteobacteria > Acetobacter)
Genes are placed on KEGG's reference pathway by orthology. The organism may not use every step.

## Reactions
  D-Glucose 1-phosphate => UDP-glucose. UTP + D-Glucose 1-phosphate <=> Diphosphate + UDP-glucose (R00289, EC 2.7.7.9). Catalysed by UTP--glucose-1-phosphate uridylyltransferase: A4S02_03540.
  D-Glucose 1-phosphate <=> D-Glucose 6-phosphate (R08639, EC 5.4.2.2). Catalysed by phosphoglucomutase: A4S02_05045.
  alpha,alpha-Trehalose => D-Glucose. alpha,alpha-Trehalose + H2O <=> 2 D-Glucose (R00010, EC 3.2.1.28). Catalysed by alpha,alpha-trehalase: A4S02_04320.
  D-Glucose 6-phosphate <=> D-Fructose 6-phosphate (R00771, EC 5.3.1.9). Catalysed by transaldolase / glucose-6-phosphate isomerase: A4S02_00285.
  UDP-glucose + D-Glucose 6-phosphate => alpha,alpha'-Trehalose 6-phosphate. UDP-glucose + alpha-D-Glucose 6-phosphate <=> UDP + alpha,alpha'-Trehalose 6-phosphate (R02737, EC 2.4.1.15). Catalysed by trehalose 6-phosphate synthase: A4S02_11370.
  alpha,alpha'-Trehalose 6-phosphate => alpha,alpha-Trehalose. alpha,alpha'-Trehalose 6-phosphate + H2O <=> alpha,alpha-Trehalose + Orthophosphate (R02778, EC 3.1.3.12). Catalysed by trehalose 6-phosphate phosphatase: A4S02_11375.

The pathway described above: Starch and sucrose metabolism - Acetobacter ascendens
KEGG pathway aasc00500
Class: Metabolism > Carbohydrate metabolism
